One subsystem of Corynebacterium-Pseudopelargi (paromita98/RECONSTRUCTION-OF-GENOME-SCALE-METABOLIC-MODEL), a genome-scale metabolic model of Corynebacterium pseudopelargi: 20 reactions and 5 genes.

- NAD + L-Malate ⇌ H+ + NADH + Oxaloacetate in the cytosol. (S)-malate:NAD+ oxidoreductase (EC 1.1.1.37), encoded by NZ_CP033898_1_551187_552155.
- H2O + Acetyl-CoA + Oxaloacetate → H+ + CoA + Citrate in the cytosol. acetyl-CoA:oxaloacetate C-acetyltransferase (thioester-hydrolysing) (EC 2.3.3.3, 2.3.3.16, 2.3.3.1, 4.1.3.7), no gene assigned.
- Citrate ⇌ Isocitrate in the cytosol. citrate hydroxymutase (EC 4.2.1.3, 4.2.1.4), encoded by NZ_CP033898_1_1172510_1169700.
- NAD + Isocitrate → CO2 + NADH + 2-Oxoglutarate in the cytosol. Isocitrate:NAD+ oxidoreductase (decarboxylating) (EC 1.1.1.286, 1.1.1.41), no gene assigned.
- Isocitrate ⇌ H2O + cis-Aconitate in the cytosol. isocitrate hydro-lyase (cis-aconitate-forming) (EC 4.2.1.3, 4.2.1.4), encoded by NZ_CP033898_1_1172510_1169700.
- Citrate ⇌ H2O + cis-Aconitate in the cytosol. citrate hydro-lyase (cis-aconitate-forming) (EC 4.2.1.3, 4.2.1.4), encoded by NZ_CP033898_1_1172510_1169700.
- D-threo-Isocitric acid ⇌ H2O + cis-Aconitate in the cytosol. isocitrate hydro-lyase (cis-aconitate-forming) (EC 4.2.1.3, 4.2.1.4), encoded by NZ_CP033898_1_1172510_1169700.
- D-erythro-Isocitric acid ⇌ H2O + cis-Aconitate in the cytosol. isocitrate hydro-lyase (cis-aconitate-forming) (EC 4.2.1.3, 4.2.1.4), encoded by NZ_CP033898_1_1172510_1169700.
- Citrate ⇌ D-threo-Isocitric acid in the cytosol. citrate hydroxymutase (EC 4.2.1.3, 4.2.1.4), encoded by NZ_CP033898_1_1172510_1169700.
- NAD + D-threo-Isocitric acid → CO2 + NADH + 2-Oxoglutarate in the cytosol. isocitrate dehydrogenase (NAD+) (EC 1.1.1.286, 1.1.1.41), no gene assigned.
- Citrate ⇌ D-erythro-Isocitric acid in the cytosol. citrate hydroxymutase (EC 4.2.1.3, 4.2.1.4), encoded by NZ_CP033898_1_1172510_1169700.
- L-Malate ⇌ H2O + Fumarate in the cytosol. (S)-malate hydro-lyase (fumarate-forming) (EC 4.2.1.2), encoded by NZ_CP033898_1_1201986_1203389 or NZ_CP033898_1_1567044_1568423.
- Fumarate + Menaquinol 8 → Succinate + Menaquinone 8 in the cytosol. fumarate reductase (EC 1.3.5.1), no gene assigned.
- ATP + CoA + Succinate ⇌ Phosphate + ADP + Succinyl-CoA in the cytosol. Succinate:CoA ligase (ADP-forming) (EC 6.2.1.5), no gene assigned.
- Succinate + Ubiquinone-8 → Fumarate + Ubiquinol-8 in the cytosol. fumarate reductase complex (i.e. FRD, involved in anaerobic respiration, repressed in aerobic respiration) (EC 1.3.5.1), encoded by NZ_CP033898_1_2139553_2138837.
- Fumarate + 2-Demethylmenaquinol 8 → Succinate + 2-Demethylmenaquinone 8 in the cytosol. fumarate reductase (EC 1.3.5.1), no gene assigned.
- Succinate + Ubiquinone-6 → Fumarate + Ubiquinol-6 in the cytosol. Succinic dehydrogenase (EC 1.3.5.1), encoded by NZ_CP033898_1_2139553_2138837.
- Fumarate [cytosol] + mql7 [extracellular space] ⇌ Succinate [cytosol] + Menaquinone 7 [extracellular space]. succinate dehydrogenase (menaquinol 7:0 proton) (EC 1.3.5.1), no gene assigned.
- Fumarate [cytosol] + methymenaquinol 7 [extracellular space] → Succinate [cytosol] + methylmenaquinone 7 [extracellular space]. succinate dehydrogenase (methylmenaquinol 7: 0proton) (EC 1.3.5.1), no gene assigned.
- H+ + ATP + CoA + Itaconate ⇌ Phosphate + ADP + Itaconyl-CoA in the cytosol. Itaconate:CoA ligase (ADP-forming) (EC 6.2.1.5), no gene assigned.

Subsystem: TCA cycle II (plants and fungi)